# Citrate cycle (TCA cycle) - Pyrococcus horikoshii
KEGG pathway pho00020
Organism: Pyrococcus horikoshii (Prokaryotes > Archaea > Methanobacteriota > Pyrococcus)
Genes are placed on KEGG's reference pathway by orthology. The organism may not use every step.
Class: Metabolism > Carbohydrate metabolism

Reactions:
Isocitrate <=> 2-Oxoglutarate. Isocitrate + NAD+ <=> 2-Oxoglutarate + CO2 + NADH + H+ (R00709, EC 1.1.1.286). Catalysed by isocitrate--homoisocitrate dehydrogenase: PH1722.
2-Oxoglutarate <=> Succinyl-CoA. 2 Reduced ferredoxin + Succinyl-CoA + CO2 + 2 H+ <=> 2 Oxidized ferredoxin + 2-Oxoglutarate + CoA (R01197, EC 1.2.7.11, 1.2.7.3). Catalysed by 2-oxoglutarate/2-oxoacid ferredoxin oxidoreductase subunit alpha: PH1662, PH1666; 2-oxoglutarate/2-oxoacid ferredoxin oxidoreductase subunit beta: PH1661, PH1665; 2-oxoglutarate ferredoxin oxidoreductase subunit gamma: PH1660, PH1663.
Fumarate <=> (S)-Malate. (S)-Malate <=> Fumarate + H2O (R01082, EC 4.2.1.2). Catalysed by fumarate hydratase subunit alpha: PH1683; fumarate hydratase subunit beta: PH1684.
Pyruvate <=> Acetyl-CoA. 2 Reduced ferredoxin + Acetyl-CoA + CO2 + 2 H+ <=> 2 Oxidized ferredoxin + Pyruvate + CoA (R01196, EC 1.2.7.1, 1.2.7.11). Catalysed by pyruvate ferredoxin oxidoreductase alpha subunit: PH0684; pyruvate ferredoxin oxidoreductase beta subunit: PH0685; pyruvate ferredoxin oxidoreductase delta subunit: PH0682; 2-oxoglutarate/2-oxoacid ferredoxin oxidoreductase subunit alpha: PH1662, PH1666; 2-oxoglutarate/2-oxoacid ferredoxin oxidoreductase subunit beta: PH1661, PH1665; 2-oxoisovalerate/pyruvate ferredoxin oxidoreductase gamma subunit: PH0678.
Oxaloacetate => Phosphoenolpyruvate. GTP + Oxaloacetate <=> GDP + Phosphoenolpyruvate + CO2 (R00431, EC 4.1.1.32). Catalysed by phosphoenolpyruvate carboxykinase (GTP): PH0312.
Oxaloacetate => Phosphoenolpyruvate. ITP + Oxaloacetate <=> IDP + Phosphoenolpyruvate + CO2 (R00726, EC 4.1.1.32). Catalysed by phosphoenolpyruvate carboxykinase (GTP): PH0312.
Pyruvate => Oxaloacetate. ATP + Pyruvate + HCO3- <=> ADP + Orthophosphate + Oxaloacetate (R00344, EC 6.4.1.1). Catalysed by pyruvate carboxylase subunit B: PH0834.

Modules complete in this genome:
Gluconeogenesis, oxaloacetate => fructose-6P (M00003)
Pyruvate oxidation, pyruvate => acetyl-CoA (M00307)
